PTPRZ1
Organism: Canis lupus familiaris

Receptors in cell-cell communication lists:
1. CNTN1: listed by ConnectomeDB2025; inferred from the human pair; PMID 10103110, 20133774, 21969550, 7628014
2. CNTN2: listed by ConnectomeDB2025; inferred from the human pair; PMID 8663515